Notch signaling pathway - Neodiprion pinetum (white pine sawfly)
KEGG pathway npt04330
Organism: Neodiprion pinetum (white pine sawfly) (Eukaryotes > Animals > Insects > Hymenoptera)
Derived from the reference map by orthology, which does not show that the pathway is active here.
Class: Environmental Information Processing > Signal transduction

Interactions and regulation (reference wiring, genes placed by orthology):
* fng activates and inhibits N.
* N activates dx.
* N is linked to Su(H) via Notch intracellular domain.
* Su(H) binds Bx42.
* Su(H) induces expression of Hey.
* Delta activates N.
* Ser activates and inhibits N.
* Tace activates N.
* numb inhibits N.
* The complex of aph-1 + Psn + pen-2 + Nct activates N.
* KAT2A activates Su(H).
* dsh inhibits N.
* The complex of HDAC1 + CtBP inhibits Su(H).
* The complex of HDAC1 + gro/124221455 [GRO]/124221456 [GRO] inhibits Su(H).
* The complex of HDAC1 + 124219056 [CIR] inhibits Su(H).

Genes:
* Delta (124216379): neurogenic locus protein delta isoform X1 [K06051]
* Ser (124213367): protein jagged-1 isoform X1 [K06052]
* fng (124216974): fringe glycosyltransferase [K05948; EC 2.4.1.222]
* N (124211516): neurogenic locus Notch protein isoform X1 [K02599]
* Su(H) (124219391): suppressor of hairless protein [K06053]
* Hey (124219110): hairy/enhancer-of-split related with YRPW motif protein [K09091]
* dsh (124213921): segment polarity protein dishevelled homolog DVL-3 isoform X1 [K02353]
* numb (124213457): protein numb isoform X1 [K06057]
* dx (124219051): protein deltex isoform X1 [K06058; EC 2.3.2.27]
* Tace (124211666): ADAM 17-like protease [K06059; EC 3.4.24.86]
* Psn (124213040): presenilin-1 [K04505; EC 3.4.23.-]
* pen-2 (124216951): gamma-secretase subunit pen-2 [K06170]
* Nct (124217949): nicastrin isoform X1 [K06171]
* aph-1 (124214995): gamma-secretase subunit Aph-1 [K06172]
* KAT2A (124217769): histone acetyltransferase KAT2A [K06062; EC 2.3.1.48]
* Bx42 (124223469): puff-specific protein Bx42 [K06063]
* CtBP (124213147): C-terminal-binding protein isoform X1 [K04496; EC 1.1.1.428]
* gro (124220975): protein groucho isoform X1 [K04497]
* 124221455: protein groucho isoform X2 [K04497]
* 124221456: protein groucho-like isoform X1 [K04497]
* 124219056: corepressor interacting with RBPJ 1 [K06066]
* HDAC1 (124216272): histone deacetylase HDAC1 [K06067; EC 3.5.1.98]
